Gut microbiome atlas model msp_0737: Glycerolipid metabolism
Organism: unclassified Clostridiales Family XIII. Incertae Sedis (metagenomic species pangenome msp_0737)
11 reactions.
The model file names no subsystems; reactions are grouped by the subsystem or pathway that their identifiers have in BiGG, VMH, KEGG or MetaCyc, so a group may be only a fragment of its pathway.

1. Glycerol:NAD+ oxidoreductase (rxn00762), EC 1.1.1.6
   NADH + H+ + Glycerone => NAD + Glycerol  (cytosol)

2. ATP:glycerol 3-phosphotransferase (rxn00615), EC 2.7.1.30
   ATP + Glycerol => ADP + Glycerol-3-phosphate  (cytosol)

3. acyl-CoA:sn-glycerol-3-phosphate 1-O-acyltransferase (rxn05901), EC 2.3.1.15
   Glycerol-3-phosphate + Acyl-CoA => CoA + 1-Acyl-sn-glycerol 3-phosphate  (cytosol)

4. 1-acylglycerol-3-phosphate O-acyltransferase (rxn06140), EC 2.3.1.51
   1-Acyl-sn-glycerol 3-phosphate + Acyl-CoA => CoA + 1,2-diacyl-sn-glycerol 3-phosphate  (cytosol)

5. Glycerol:NAD+ oxidoreductase (rxn00763), EC 1.1.1.1, 1.1.1.2, 1.1.1.21, 1.1.1.72
   NADH + H+ + D-Glyceraldehyde => NAD + Glycerol  (cytosol)

6. Glycerol:NADP+ oxidoreductase (rxn00765), EC 1.1.1.1, 1.1.1.2, 1.1.1.21, 1.1.1.72
   NADPH + H+ + D-Glyceraldehyde => NADP + Glycerol  (cytosol)

7. D-Glyceraldehyde:NAD+ oxidoreductase (rxn01286), EC 1.2.1.3
   H2O + NAD + D-Glyceraldehyde => NADH + 2 H+ + Glycerate  (cytosol)

8. ATP:1,2-diacylglycerol 3-phosphotransferase (rxn06139), EC 2.7.1.107
   ATP + 1,2-Diacyl-sn-glycerol => ADP + 1,2-diacyl-sn-glycerol 3-phosphate  (cytosol)

9. UDPglucose:1,2-diacylglycerol 3-D-glucosyltransferase (rxn06219), EC 2.4.1.157
   UDP-glucose + 1,2-Diacyl-sn-glycerol <=> UDP + Glcbeta1->3acyl2Gro  (cytosol)

10. Diglucosyl diacylglycerol synthase (rxn06671), EC 2.4.1.-
   UDP-glucose + Glcbeta1->3acyl2Gro <=> UDP + Diglucosyl-diacylglycerol  (cytosol)

11. Phosphatidylglycerol:membrane-derived-oligosaccharide-D-glucose (rxn06850), EC 2.7.8.20
   Phosphatidylglycerol + Diglucosyl-diacylglycerol <=> 1,2-Diacyl-sn-glycerol + Glycerophosphoglycoglycerolipid  (cytosol)